Cell cycle organisation > DNA replication > elongation > DNA-tracking platform > PCNA sliding clamp loader complex
Sequoiadendron giganteum, MapMan bin assignment (PLAZA 5.0)

Identifier: 13.2.3.4.2
Parent bin: Cell cycle organisation > DNA replication > elongation > DNA-tracking platform
Child terms with annotated genes: Cell cycle organisation > DNA replication > elongation > DNA-tracking platform > PCNA sliding clamp loader complex > component RFC2 (1); Cell cycle organisation > DNA replication > elongation > DNA-tracking platform > PCNA sliding clamp loader complex > component RFC4 (1); Cell cycle organisation > DNA replication > elongation > DNA-tracking platform > PCNA sliding clamp loader complex > component RFC5 (1)

Cell cycle organisation > DNA replication > elongation > DNA-tracking platform > PCNA sliding clamp loader complex > component RFC2 (1):
SEGI_05683

Cell cycle organisation > DNA replication > elongation > DNA-tracking platform > PCNA sliding clamp loader complex > component RFC4 (1):
SEGI_33622

Cell cycle organisation > DNA replication > elongation > DNA-tracking platform > PCNA sliding clamp loader complex > component RFC5 (1):
SEGI_11240
